One subsystem of Path2Models BMID000000141554, a genome-scale metabolic model of Erwinia tasmaniensis Et1/99: 3 reactions and 4 genes.
The model assigns no subsystems; reactions are grouped by the KEGG pathway of their KEGG reaction, so a group may be only a fragment of its pathway. Arrows are two-way because the pipeline did not curate directions.

1. L-lysine carboxy-lyase (cadaverine-forming), EC 4.1.1.18
   H(+) + L-lysinium(1+) ⇌ CO(2) + cadaverine  (intracellular)
   Genes: ETA_09070

2. L-Phenylalanine:2-oxoglutarate aminotransferase, EC 2.6.1.1, 2.6.1.24, 2.6.1.42, 2.6.1.5, 2.6.1.57, 2.6.1.58, 2.6.1.60, 2.6.1.7, 2.6.1.9
   2-oxoglutarate + L-phenylalanine ⇌ keto-phenylpyruvate + L-glutamate  (intracellular)
   Genes: ETA_30910 or ETA_13540 or ETA_21260

3. L-phenylalanine:pyruvate aminotransferase, EC 2.6.1.58
   pyruvate + L-phenylalanine ⇌ keto-phenylpyruvate + L-alanine zwitterion  (intracellular)
   Genes: ETA_13540 or ETA_21260 or ETA_30910

Genes: ETA_09070, ETA_30910, ETA_13540, ETA_21260

Subsystem: Tropane, piperidine and pyridine alkaloid biosynthesis